# Nitrotoluene degradation - Caloranaerobacter azorensis
KEGG pathway cazo00633
Organism: Caloranaerobacter azorensis (Prokaryotes > Bacteria > other Bacillota > Caloranaerobacter)
The steps and any description are KEGG's general ones. This genome's genes are matched to them by orthology.
Class: Metabolism > Xenobiotics biodegradation and metabolism

## Reactions
* 2,4-Diamino-6-nitrotoluene <=> 2,4-Diamino-6-hydroxylaminotoluene (R08034, EC 1.2.7.1, 1.2.7.4). Catalysed by pyruvate ferredoxin oxidoreductase alpha subunit: porA (G3A45_11285); pyruvate ferredoxin oxidoreductase beta subunit: G3A45_11280; pyruvate ferredoxin oxidoreductase delta subunit: G3A45_11290; pyruvate ferredoxin oxidoreductase gamma subunit: G3A45_11295; anaerobic carbon-monoxide dehydrogenase iron sulfur subunit: G3A45_00245; anaerobic carbon-monoxide dehydrogenase catalytic subunit: cooS (G3A45_00240).
